Pyridoxal 5'-phosphate biosynthesis in Mycobacterium botniense

Class: Cofactor biosynthesis. Proteins placed by automatic annotation (unreviewed entries).

Member: pyridoxal 5'-phosphate synthase (glutamine hydrolyzing) (EC 4.3.3.6). Genes: pdxS (MBOT_35920, A0A7I9Y2M4)
  aldehydo-D-ribose 5-phosphate + D-glyceraldehyde 3-phosphate + L-glutamine = pyridoxal 5'-phosphate + L-glutamate + phosphate + 3 H2O + H(+) [RHEA:31507]
Member: pyridoxal 5'-phosphate synthase (glutamine hydrolyzing) (EC 4.3.3.6); glutaminase (EC 3.5.1.2). Genes: pdxT (MBOT_35900, A0A7I9Y2C2)
  aldehydo-D-ribose 5-phosphate + D-glyceraldehyde 3-phosphate + L-glutamine = pyridoxal 5'-phosphate + L-glutamate + phosphate + 3 H2O + H(+) [RHEA:31507]
  L-glutamine + H2O = L-glutamate + NH4(+) [RHEA:15889]
